beta-Lactam resistance - Candidatus Desulfovibrio trichonymphae
KEGG pathway dtr01501
Organism: Candidatus Desulfovibrio trichonymphae (Prokaryotes > Bacteria > Thermodesulfobacteriota > Desulfovibrio)
Genes are placed on KEGG's reference pathway by orthology. The organism may not use every step.
Class: Human Diseases > Drug resistance: antimicrobial

Interactions and regulation (reference wiring, genes placed by orthology):
  Key: -> activation, -| inhibition, => induced expression, =| repressed expression, --- binding, -+- dissociation, ..> indirect effect, -/- lost interaction, ... state change.
  beta-Lactam antibiotics -| mrcA; mrdA; ftsI; the complex of acrB + acrA + tolC1/tolC2

Genes:
  acrA (RSDT_0278): multidrug efflux pump priplasmic subunit AcrA [K03585]
  acrB (RSDT_0279): multidrug efflux pump inner membrane subunit AcrB [K18138]
  tolC2 (RSDT_0280): multidrug efflux pump outer membrane subunit TolC [K18139]
  tolC1 (RSDT_0152): outer membrane efflux protein TolC [K12340]
  mrcA (RSDT_0811): peptidoglycan transglycosylase/DD-transpeptidase [K05366; EC 2.4.99.28, 3.4.16.4]
  mrdA (RSDT_0630): peptidoglycan glycosyltransferase MrdA [K05515; EC 3.4.16.4]
  ftsI (RSDT_0356): peptidoglycan glycosyltransferase FtsI [K03587; EC 3.4.16.4]
